Organism: Dermatophilus congolensis. Proteins placed by automatic annotation (unreviewed entries).

Sub-pathway: D-glyceraldehyde 3-phosphate and glycerone phosphate from D-glucose
Step 2 of 4: glucose-6-phosphate isomerase (EC 5.3.1.9). Genes: pgi (SAMEA4475696_01255, A0A239VHY0)
  alpha-D-glucose 6-phosphate = beta-D-fructose 6-phosphate [RHEA:11816]
Step 3 of 4: diphosphate--fructose-6-phosphate 1-phosphotransferase (EC 2.7.1.90). Genes: pfp (SAMEA4475696_01674, A0A239VLD7)
  beta-D-fructose 6-phosphate + diphosphate = beta-D-fructose 1,6-bisphosphate + phosphate + H(+) [RHEA:13613]
Step 3 of 4: 6-phosphofructokinase (EC 2.7.1.11). Genes: pfkA (SAMEA4475696_00626, A0A239VAW0)
  beta-D-fructose 6-phosphate + ATP = beta-D-fructose 1,6-bisphosphate + ADP + H(+) [RHEA:16109]
Step 4 of 4: fructose-bisphosphate aldolase (EC 4.1.2.13). Genes: fba (SAMEA4475696_02374, A0A239VVC5)
  beta-D-fructose 1,6-bisphosphate = D-glyceraldehyde 3-phosphate + dihydroxyacetone phosphate [RHEA:14729]

Sub-pathway: D-glyceraldehyde 3-phosphate from glycerone phosphate
Step 1 of 1: triose-phosphate isomerase (EC 5.3.1.1). Genes: tpiA (SAMEA4475696_01790, A0A239VNV3)
  D-glyceraldehyde 3-phosphate = dihydroxyacetone phosphate [RHEA:18585]

Sub-pathway: pyruvate from D-glyceraldehyde 3-phosphate
Step 2 of 5: phosphoglycerate kinase (EC 2.7.2.3). Genes: pgk (SAMEA4475696_01791, A0A239VNX2)
  (2R)-3-phosphoglycerate + ATP = (2R)-3-phospho-glyceroyl phosphate + ADP [RHEA:14801]
Step 3 of 5: phosphoglycerate mutase (2,3-diphosphoglycerate-dependent) (EC 5.4.2.11); phosphoglycerate mutase (2,3-diphosphoglycerate-independent) (EC 5.4.2.12). Genes: gpmA_1 (SAMEA4475696_00883, A0A239VD01)
  (2R)-2-phosphoglycerate = (2R)-3-phosphoglycerate [RHEA:15901]
Step 4 of 5: phosphopyruvate hydratase (EC 4.2.1.11). Genes: eno (SAMEA4475696_02162, A0A239VTS3)
  (2R)-2-phosphoglycerate = phosphoenolpyruvate + H2O [RHEA:10164]
Step 5 of 5: pyruvate kinase (EC 2.7.1.40). Genes: pyk (SAMEA4475696_01812, A0A239VNP9)
  pyruvate + ATP = phosphoenolpyruvate + ADP + H(+) [RHEA:18157]

Pathway: glycolysis (carbohydrate degradation) in Dermatophilus congolensis.
